Organism: Homo sapiens

Components:
STARD3 (StAR-related lipid transfer protein 3, UniProt Q14849)
KCNMB2 (Calcium-activated potassium channel subunit beta-2, UniProt Q9Y691)

hu.MAP: huMAP3_14172.1
Evidence: machine learning method evidence used in automatic assertion (ECO:0008004)

Complex: Predicted complex KCNMB2-STARD3
Complex Portal accession: CPX-11871